Galactose metabolism in Psophia crepitans

Class: Carbohydrate metabolism. Proteins placed by automatic annotation (unreviewed entries).

Member: aldose 1-epimerase (EC 5.1.3.3). Genes: Galm (PSOCRE_R11391, A0A7K9XKZ9)
  alpha-D-glucose = beta-D-glucose [RHEA:10264]
  alpha-D-galactose = beta-D-galactose [RHEA:28675]
Member: UDP-glucose--hexose-1-phosphate uridylyltransferase (EC 2.7.7.12). Genes: Galt (PSOCRE_R08741, A0A7K9WYA0)
  alpha-D-galactose 1-phosphate + UDP-alpha-D-glucose = alpha-D-glucose 1-phosphate + UDP-alpha-D-galactose [RHEA:13989]
Member: UDP-glucose 4-epimerase (EC 5.1.3.2); UDP-N-acetylglucosamine 4-epimerase (EC 5.1.3.7). Genes: Gale (PSOCRE_R07809, A0A7K9XDE2)
  UDP-alpha-D-glucose = UDP-alpha-D-galactose [RHEA:22168]
  UDP-N-acetyl-alpha-D-glucosamine = UDP-N-acetyl-alpha-D-galactosamine [RHEA:20517]
